L-methionine biosynthesis via salvage pathway in Trichoderma virens Gv29-8

Class: Amino-acid biosynthesis. Proteins placed by automatic annotation (unreviewed entries).

Sub-pathway: S-methyl-5-thio-alpha-D-ribose 1-phosphate from S-methyl-5'-thioadenosine (phosphorylase route)
Step 1 of 1: S-methyl-5'-thioadenosine phosphorylase (EC 2.4.2.28). Genes: TRIVIDRAFT_86521 (G9MPE2)
  S-methyl-5'-thioadenosine + phosphate = 5-(methylsulfanyl)-alpha-D-ribose 1-phosphate + adenine [RHEA:11852]

Sub-pathway: L-methionine from S-methyl-5-thio-alpha-D-ribose 1-phosphate
Step 1 of 6: S-methyl-5-thioribose-1-phosphate isomerase (EC 5.3.1.23). Genes: MRI1 (TRIVIDRAFT_80802, G9N5W4)
  5-(methylsulfanyl)-alpha-D-ribose 1-phosphate = 5-(methylsulfanyl)-D-ribulose 1-phosphate [RHEA:19989]
Step 2 of 6: methylthioribulose 1-phosphate dehydratase (EC 4.2.1.109). Genes: MDE1 (TRIVIDRAFT_31440, G9MKL4)
  5-(methylsulfanyl)-D-ribulose 1-phosphate = 5-methylsulfanyl-2,3-dioxopentyl phosphate + H2O [RHEA:15549]
Step 3 of 6: acireductone synthase (EC 3.1.3.77). Genes: UTR4 (TRIVIDRAFT_66636, G9N6H3)
  5-methylsulfanyl-2,3-dioxopentyl phosphate + H2O = 1,2-dihydroxy-5-(methylsulfanyl)pent-1-en-3-one + phosphate [RHEA:21700]
Step 5 of 6: acireductone dioxygenase (Ni(2+)-requiring) (EC 1.13.11.53); acireductone dioxygenase (Fe(2+)-requiring) (EC 1.13.11.54). Genes: ADI1 (TRIVIDRAFT_78202, G9MXA0)
  1,2-dihydroxy-5-(methylsulfanyl)pent-1-en-3-one + O2 = 3-(methylsulfanyl)propanoate + CO + formate + 2 H(+) [RHEA:14161]
  1,2-dihydroxy-5-(methylsulfanyl)pent-1-en-3-one + O2 = 4-methylsulfanyl-2-oxobutanoate + formate + 2 H(+) [RHEA:24504]
